Organism: Daucus carota
Source: MapMan bin assignment (PLAZA 5.0)

Genes assigned to this bin (6):
DCAR_004135 DCAR_004795 DCAR_024888 DCAR_028918 DCAR_023976 DCAR_028123

MapMan bin: Chromatin organisation > post-translational histone modification > PRC1 bifunctional histone ubiquitination and methylation reader complex > associated factors > regulatory protein (VAL)
Identifier: 12.3.6.2.3
Parent bin: Chromatin organisation > post-translational histone modification > PRC1 bifunctional histone ubiquitination and methylation reader complex > associated factors
